Propionyl-CoA carboxylase

Organism: Drosophila melanogaster

Subunits:
CG2118, isoform A (Mccc1, UniProt Q9V9T5), EC 6.3.4.14; 6.4.1.4
Probable methylcrotonoyl-CoA carboxylase beta chain, mitochondrial (l(2)04524, UniProt Q8SXT5), EC 6.4.1.4. Carboxyltransferase subunit of the 3-methylcrotonyl-CoA carboxylase, an enzyme that catalyzes the conversion of 3-methylcrotonyl-CoA to 3-methylglutaconyl-CoA, a critical step for leucine and isovaleric acid catabolism (By similarity). Vital for adult survival.

Reactions catalysed:
Propionyl-CoA + Hydrogen carbonate + Adenosine triphosphate => S-Methylmalonyl-CoA + Adenosine diphosphate + Hydrogen